DTDP-L-rhamnose biosynthesis in Oceanipulchritudo coccoides

Class: Carbohydrate biosynthesis. Proteins placed by automatic annotation (unreviewed entries).

Member: dTDP-4-dehydrorhamnose 3,5-epimerase (EC 5.1.3.13). Genes: rfbC (G0Q06_11335, A0A6B2M4P0)
  dTDP-4-dehydro-6-deoxy-alpha-D-glucose = dTDP-4-dehydro-beta-L-rhamnose [RHEA:16969]
